NADH dehydrogenase in Victivallales bacterium CCUG 44730

Genome GCA_002998355.1 (Other_Bacteria); 4 of 15 orthologous groups present.

- NuoG, NADH dehydrogenase/NADH:ubiquinone oxidoreductase 75 kD subunit (chain G) (COG1034; EC 7.1.1.2): C5Q97_16975 (AVM46305.1, 700 aa)
  a ubiquinone + NADH + 5 H(+)(in) = a ubiquinol + NAD(+) + 4 H(+)(out)
- NuoI, Formate hydrogenlyase subunit 6/NADH:ubiquinone oxidoreductase 23 kD subunit (chain I) (COG1143; EC 7.1.1.2): C5Q97_01015 (AVM43356.1, 1176 aa), C5Q97_01045 (AVM43362.1, 518 aa), C5Q97_15905 (AVM46114.1, 394 aa)
  a ubiquinone + NADH + 5 H(+)(in) = a ubiquinol + NAD(+) + 4 H(+)(out)
- NuoF, NADH:ubiquinone oxidoreductase, NADH-binding 51 kD subunit (chain F) (COG1894; EC 7.1.1.2): C5Q97_00735 (AVM43305.1, 614 aa), C5Q97_09270 (AVM44889.1, 636 aa), C5Q97_16970 (AVM46304.1, 574 aa)
  a ubiquinone + NADH + 5 H(+)(in) = a ubiquinol + NAD(+) + 4 H(+)(out)
- NuoE, NADH:ubiquinone oxidoreductase 24 kD subunit (chain E) (COG1905; EC 7.1.1.2): C5Q97_00730 (AVM43304.1, 176 aa), C5Q97_00735 (AVM43305.1, 614 aa), C5Q97_09265 (AVM47222.1, 161 aa), C5Q97_16965 (AVM46303.1, 150 aa), C5Q97_20205 (AVM46916.1, 85 aa), C5Q97_20220 (AVM46919.1, 90 aa), C5Q97_20245 (AVM46924.1, 81 aa)
  a ubiquinone + NADH + 5 H(+)(in) = a ubiquinol + NAD(+) + 4 H(+)(out)
Not found in this genome: NuoB (COG0377), NuoD (COG0649), NuoK (COG0713), NuoA (COG0838), NuoJ (COG0839), NuoC (COG0852), NuoH (COG1005), NuoN (COG1007), NuoM (COG1008), NuoL (COG1009), NDUFA12 (COG3761)
